Siroheme biosynthesis in Metallosphaera cuprina Ar-4

Class: Porphyrin-containing compound metabolism. Proteins placed by automatic annotation (unreviewed entries).

Sub-pathway: sirohydrochlorin from precorrin-2
Step 1 of 1: precorrin-2 dehydrogenase (EC 1.3.1.76). Genes: Mcup_1859 (F4G174)
  precorrin-2 + NAD(+) = sirohydrochlorin + NADH + 2 H(+) [RHEA:15613]
